5-phospho-alpha-D-ribose 1-diphosphate biosynthesis in Helicobacter winghamensis

Class: Metabolic intermediate biosynthesis. Proteins placed by automatic annotation (unreviewed entries).

Sub-pathway: 5-phospho-alpha-D-ribose 1-diphosphate from D-ribose 5-phosphate (route I)
Step 1 of 1: ribose-phosphate diphosphokinase (EC 2.7.6.1). Genes: prs (BCM31_02990, A0A2N3PI33)
  D-ribose 5-phosphate + ATP = 5-phospho-alpha-D-ribose 1-diphosphate + AMP + H(+) [RHEA:15609]
